superpathay of heme biosynthesis from glutamate

Organism: Escherichia coli Nissle 1917
Source: ECOL316435-WGSCyc 22.0 (computationally predicted pathway/genome database)

Identifier: PWY-5918
Pathway class: Heme b Biosynthesis
Sub-pathways: heme biosynthesis from uroporphyrinogen-III I; tetrapyrrole biosynthesis I (from glutamate)
Linked pathways: L-glutamate -> L-glutamate Biosynthesis; heme b -> heme b + hydrogen peroxide => heme d -> protoheme IX + (2E,6E)-farnesyl diphosphate + H2O => ferroheme o + diphosphate
Evidence: computational

Steps:
[tetrapyrrole biosynthesis I (from glutamate)]
1. a tRNAglu + L-glutamate + ATP + H+ => an L-glutamyl-[tRNAGlu] + diphosphate + AMP (EC 6.1.1.17; GLURS-RXN)
   enzyme: Glutamyl-tRNA synthetase, encoded by GNBM-385
2. an L-glutamyl-[tRNAGlu] + NADPH => glutamate-1-semialdehyde + NADP+ + a tRNAglu (EC 1.2.1.70; GLUTRNAREDUCT-RXN)
   enzyme: Glutamyl-tRNA reductase, encoded by GNBM-2482
3. glutamate-1-semialdehyde => 5-amino-levulinate (EC 5.4.3.8; GSAAMINOTRANS-RXN)
   enzyme: Glutamate-1-semialdehyde aminotransferase, encoded by GNBM-3700
4. 2 5-amino-levulinate => H+ + 2 H2O + porphobilinogen (EC 4.2.1.24; PORPHOBILSYNTH-RXN)
   enzyme: Porphobilinogen synthase, encoded by GNBM-1487
5. H2O + 4 porphobilinogen => 4 H+ + 4 ammonia + hydroxymethylbilane (EC 2.5.1.61; OHMETHYLBILANESYN-RXN)
   enzyme: Porphobilinogen deaminase, encoded by GNBM-3591
6. hydroxymethylbilane => uroporphyrinogen-III + H2O (EC 4.2.1.75; UROGENIIISYN-RXN)
   enzyme: Uroporphyrinogen-III synthase, encoded by GNBM-3590
[heme biosynthesis from uroporphyrinogen-III I]
7. uroporphyrinogen-III + 4 H+ => coproporphyrinogen III + 4 CO2 (EC 4.1.1.37; UROGENDECARBOX-RXN)
   enzyme: Uroporphyrinogen III decarboxylase, encoded by GNBM-4539
8. coproporphyrinogen III + oxygen + 2 H+ => protoporphyrinogen IX + 2 CO2 + 2 H2O (EC 1.3.3.3; RXN0-1461)
   enzyme: Coproporphyrinogen III oxidase, aerobic, encoded by GNBM-423
9. protoporphyrinogen IX + 3 oxygen => protoporphyrin IX + 3 hydrogen peroxide (EC 1.3.3.4; PROTOPORGENOXI-RXN)
   no enzyme is linked to this step in the database
10. protoporphyrin IX + Fe2+ => protoheme IX + 2 H+ (EC 4.99.1.1; PROTOHEMEFERROCHELAT-RXN)
   enzyme: Ferrochelatase, protoheme ferro-lyase, encoded by GNBM-1595

Genes (10): GNBM-385, GNBM-2482, GNBM-3700, GNBM-1487, GNBM-3591, GNBM-3590, GNBM-4539, GNBM-423, GNBM-1595, GNBM-4929
